Pathway: Thiamine metabolism - Cellulomonas flavigena
KEGG pathway cfl00730
Organism: Cellulomonas flavigena (Prokaryotes > Bacteria > Actinomycetota > Cellulomonas)
Derived from the reference map by orthology, which does not show that the pathway is active here.
Class: Metabolism > Metabolism of cofactors and vitamins

## Thiamine salvage pathway, HMP/HET => TMP (module M00899, complete in this genome)
Step 1: 5-(2-Hydroxyethyl)-4-methylthiazole => 4-Methyl-5-(2-phosphooxyethyl)thiazole. ATP + 5-(2-Hydroxyethyl)-4-methylthiazole <=> ADP + 4-Methyl-5-(2-phosphooxyethyl)thiazole (R04448, EC 2.7.1.50). Catalysed by hydroxyethylthiazole kinase: Cfla_1634.
Step 2: New starting compound: 4-Amino-5-hydroxymethyl-2-methylpyrimidine => 4-Amino-2-methyl-5-(phosphooxymethyl)pyrimidine. ATP + 4-Amino-5-hydroxymethyl-2-methylpyrimidine <=> ADP + 4-Amino-2-methyl-5-(phosphooxymethyl)pyrimidine (R03471, EC 2.7.1.49). Catalysed by hydroxymethylpyrimidine/phosphomethylpyrimidine kinase: Cfla_1636.
Step 3: 4-Amino-2-methyl-5-(phosphooxymethyl)pyrimidine => 4-Amino-5-hydroxymethyl-2-methylpyrimidine diphosphate. ATP + 4-Amino-2-methyl-5-(phosphooxymethyl)pyrimidine <=> ADP + 4-Amino-5-hydroxymethyl-2-methylpyrimidine diphosphate (R04509, EC 2.7.4.7). Catalysed by hydroxymethylpyrimidine/phosphomethylpyrimidine kinase: Cfla_1636.
Step 4: 4-Amino-5-hydroxymethyl-2-methylpyrimidine diphosphate + 4-Methyl-5-(2-phosphooxyethyl)thiazole => Thiamin monophosphate. 4-Amino-5-hydroxymethyl-2-methylpyrimidine diphosphate + 4-Methyl-5-(2-phosphooxyethyl)thiazole <=> Diphosphate + Thiamin monophosphate (R03223, EC 2.5.1.3). Catalysed by thiamine-phosphate pyrophosphorylase: Cfla_0496, Cfla_1635.

## Thiamine biosynthesis, prokaryotes, AIR (+ DXP/glycine) => TMP/TPP (module M00895, partly present)
Step 1: Sulfur-carrier protein => Adenylyl-[sulfur-carrier protein]. Reaction R07459. No gene is listed for this step.
Step 2: Adenylyl-[sulfur-carrier protein] => Thiocarboxy-[sulfur-carrier protein]. Reaction R07461. No gene is listed for this step.
Step 3: New starting compound: Glycine => Iminoglycine. Glycine + Oxygen <=> Iminoglycine + Hydrogen peroxide (R07463, EC 1.4.3.19). Catalysed by glycine oxidase: Cfla_0495.
Step 4: 1-Deoxy-D-xylulose 5-phosphate + Iminoglycine + Thiocarboxy-[sulfur-carrier protein] => 2-[(2R,5Z)-2-Carboxy-4-methylthiazol-5(2H)-ylidene]ethyl phosphate. 1-Deoxy-D-xylulose 5-phosphate + Iminoglycine + Thiocarboxy-[sulfur-carrier protein] <=> 2-[(2R,5Z)-2-Carboxy-4-methylthiazol-5(2H)-ylidene]ethyl phosphate + Sulfur-carrier protein + 2 H2O (R10247, EC 2.8.1.10). Catalysed by thiazole synthase: Cfla_0493.
Step 5: 2-[(2R,5Z)-2-Carboxy-4-methylthiazol-5(2H)-ylidene]ethyl phosphate => 2-(2-Carboxy-4-methylthiazol-5-yl)ethyl phosphate. Reaction R09977. No gene is listed for this step.
Step 6: New starting compound: Aminoimidazole ribotide => 4-Amino-2-methyl-5-(phosphooxymethyl)pyrimidine. Reaction R03472. No gene is listed for this step.
Step 7: 4-Amino-2-methyl-5-(phosphooxymethyl)pyrimidine => 4-Amino-5-hydroxymethyl-2-methylpyrimidine diphosphate. Reaction R04509 (Cfla_1636), as in step 3 of module M00899.
Step 8: 4-Amino-5-hydroxymethyl-2-methylpyrimidine diphosphate + 2-(2-Carboxy-4-methylthiazol-5-yl)ethyl phosphate => Thiamin monophosphate. 4-Amino-5-hydroxymethyl-2-methylpyrimidine diphosphate + 2-(2-Carboxy-4-methylthiazol-5-yl)ethyl phosphate <=> Thiamin monophosphate + Diphosphate + CO2 (R10712, EC 2.5.1.3). Catalysed by thiamine-phosphate pyrophosphorylase: Cfla_0496, Cfla_1635.
Step 9: Thiamin monophosphate => Thiamin diphosphate. ATP + Thiamin monophosphate <=> ADP + Thiamin diphosphate (R00617, EC 2.7.4.16). Catalysed by thiamine-monophosphate kinase: Cfla_2308.

## Further reactions
* Thiamin monophosphate => Thiamine. Thiamin monophosphate + H2O <=> Thiamine + Orthophosphate (R02135, EC 3.1.3.100). Catalysed by ribosome biogenesis GTPase / thiamine phosphate phosphatase: Cfla_1206.
* Thiamin diphosphate => Thiamin monophosphate. Thiamin diphosphate + H2O <=> Thiamin monophosphate + Orthophosphate (R00615, EC 3.6.1.-). Catalysed by ribosome biogenesis GTPase / thiamine phosphate phosphatase: Cfla_1206.
* Thiamin diphosphate => Thiamin triphosphate. Thiamin diphosphate + ADP <=> Thiamin triphosphate + AMP (R11319, EC 2.7.4.3). Catalysed by adenylate kinase: Cfla_2632.
* D-Glyceraldehyde 3-phosphate + Pyruvate => 1-Deoxy-D-xylulose 5-phosphate. Pyruvate + D-Glyceraldehyde 3-phosphate <=> 1-Deoxy-D-xylulose 5-phosphate + CO2 (R05636, EC 2.2.1.7). Catalysed by 1-deoxy-D-xylulose-5-phosphate synthase: Cfla_1720.
* [Enzyme]-cysteine + L-Cysteine => [Enzyme]-S-sulfanylcysteine. [Enzyme]-cysteine + L-Cysteine <=> [Enzyme]-S-sulfanylcysteine + L-Alanine (R07460, EC 2.8.1.7). Catalysed by cysteine desulfurase: Cfla_1105, Cfla_2083.

## Modules complete in this genome
* Thiamine salvage pathway, HMP/HET => TMP (M00899)
